Organism: Maledivibacter halophilus. Proteins placed by automatic annotation (unreviewed entries).

Sub-pathway: UDP-N-acetyl-alpha-D-glucosamine from N-acetyl-alpha-D-glucosamine 1-phosphate
Step 1 of 1: UDP-N-acetylglucosamine diphosphorylase (EC 2.7.7.23); glucosamine-1-phosphate N-acetyltransferase (EC 2.3.1.157). Genes: glmU (SAMN02194393_05284, A0A1T5MSN7)
  N-acetyl-alpha-D-glucosamine 1-phosphate + UTP + H(+) = UDP-N-acetyl-alpha-D-glucosamine + diphosphate [RHEA:13509]
  alpha-D-glucosamine 1-phosphate + acetyl-CoA = N-acetyl-alpha-D-glucosamine 1-phosphate + CoA + H(+) [RHEA:13725]

Pathway: UDP-N-acetyl-alpha-D-glucosamine biosynthesis (nucleotide-sugar biosynthesis) in Maledivibacter halophilus.
